Cell wall organisation > hemicellulose > heteromannan > biosynthesis > mannan synthase activities > mannan synthase (CSLA)
Elaeis guineensis, MapMan bin assignment (PLAZA 5.0)

Identifier: 21.2.3.1.1.1
Parent bin: Cell wall organisation > hemicellulose > heteromannan > biosynthesis > mannan synthase activities

Genes assigned to this bin (11):
p5.00_sc00012_p0020 p5.00_sc00026_p0024 p5.00_sc00035_p0082 p5.00_sc00035_p0083 p5.00_sc00035_p0086 p5.00_sc00035_p0089 p5.00_sc00035_p0090 p5.00_sc00036_p0007 p5.00_sc00054_p0131 p5.00_sc00134_p0017 p5.00_sc00149_p0013
